One subsystem of Lelliottia_amnigena_S31_bc31_testmultiplegenomes (TheMEMOLab/SalmonMicrobialGenomeAtlas_SMGA), a genome-scale metabolic model of Lelliottia amnigena: 13 reactions and 20 genes.

1. ATP:2-deoxy-5-hydroxymethylcytidine-5-diphosphate phosphotransferase
   2-Deoxy-5-hydroxymethylcytidine-5-diphosphate + ATP <=> 2-Deoxy-5-hydroxymethylcytidine-5-triphosphate + ADP  (cytosol)
   Genes: Lelliottia_amnigena_S31_bc31__testmultiplegenomes.RAST.CDS.6725 or Lelliottia_amnigena_S31_bc31__testmultiplegenomes.RAST.CDS.6724

2. Cytosine Deaminase, EC 3.5.4.1
   cytosine + H2O + H+ => Ammonium + uracil  (cytosol)
   Genes: Lelliottia_amnigena_S31_bc31__testmultiplegenomes.RAST.CDS.2814

3. Pyrimidine-Nucleoside Phosphorylase (Uracil), EC 2.4.2.2, 2.4.2.3
   phosphate + Uridine <=> alpha-D-Ribose 1-phosphate + uracil  (cytosol)
   Genes: Lelliottia_amnigena_S31_bc31__testmultiplegenomes.RAST.CDS.2530

4. DUTP Diphosphatase, EC 3.6.1.-, 3.6.1.23, 3.6.1.9
   dUTP + H2O => dUMP + H+ + Diphosphate  (cytosol)
   Genes: Lelliottia_amnigena_S31_bc31__testmultiplegenomes.RAST.CDS.1979

5. 5-Nucleotidase (dUMP), EC 3.1.3.5, 3.1.3.89
   dUMP + H2O => Deoxyuridine + phosphate  (cytosol)
   Genes: Lelliottia_amnigena_S31_bc31__testmultiplegenomes.RAST.CDS.3720 or Lelliottia_amnigena_S31_bc31__testmultiplegenomes.RAST.CDS.3720 or (Lelliottia_amnigena_S31_bc31__testmultiplegenomes.RAST.CDS.5866 or Lelliottia_amnigena_S31_bc31__testmultiplegenomes.RAST.CDS.454 or Lelliottia_amnigena_S31_bc31__testmultiplegenomes.RAST.CDS.5864 or Lelliottia_amnigena_S31_bc31__testmultiplegenomes.RAST.CDS.5865 or Lelliottia_amnigena_S31_bc31__testmultiplegenomes.RAST.CDS.456 or Lelliottia_amnigena_S31_bc31__testmultiplegenomes.RAST.CDS.458 or Lelliottia_amnigena_S31_bc31__testmultiplegenomes.RAST.CDS.5863 or Lelliottia_amnigena_S31_bc31__testmultiplegenomes.RAST.CDS.455) or (Lelliottia_amnigena_S31_bc31__testmultiplegenomes.RAST.CDS.3720 or Lelliottia_amnigena_S31_bc31__testmultiplegenomes.RAST.CDS.6750 or Lelliottia_amnigena_S31_bc31__testmultiplegenomes.RAST.CDS.2458 or Lelliottia_amnigena_S31_bc31__testmultiplegenomes.RAST.CDS.2459)

6. 5-Methylcytosine aminohydrolase
   5-Methylcytosine + H2O + H+ => Ammonium + Thymine  (cytosol)
   Genes: Lelliottia_amnigena_S31_bc31__testmultiplegenomes.RAST.CDS.2814

7. Thymidine Phosphorylase, EC 2.4.2.2, 2.4.2.4
   phosphate + Thymidine <=> 2-Deoxy-D-ribose 1-phosphate + Thymine  (cytosol)
   Genes: Lelliottia_amnigena_S31_bc31__testmultiplegenomes.RAST.CDS.1179

8. 5-Nucleotidase (UMP), EC 3.1.3.5
   H2O + UMP => phosphate + Uridine  (cytosol)
   Genes: (Lelliottia_amnigena_S31_bc31__testmultiplegenomes.RAST.CDS.2458 or Lelliottia_amnigena_S31_bc31__testmultiplegenomes.RAST.CDS.2459 or Lelliottia_amnigena_S31_bc31__testmultiplegenomes.RAST.CDS.3720 or Lelliottia_amnigena_S31_bc31__testmultiplegenomes.RAST.CDS.6750) or (Lelliottia_amnigena_S31_bc31__testmultiplegenomes.RAST.CDS.456 or Lelliottia_amnigena_S31_bc31__testmultiplegenomes.RAST.CDS.458 or Lelliottia_amnigena_S31_bc31__testmultiplegenomes.RAST.CDS.455 or Lelliottia_amnigena_S31_bc31__testmultiplegenomes.RAST.CDS.5863 or Lelliottia_amnigena_S31_bc31__testmultiplegenomes.RAST.CDS.5866 or Lelliottia_amnigena_S31_bc31__testmultiplegenomes.RAST.CDS.454 or Lelliottia_amnigena_S31_bc31__testmultiplegenomes.RAST.CDS.5865 or Lelliottia_amnigena_S31_bc31__testmultiplegenomes.RAST.CDS.5864) or Lelliottia_amnigena_S31_bc31__testmultiplegenomes.RAST.CDS.3720

9. 5-Nucleotidase (dCMP), EC 3.1.3.5, 3.1.3.89
   dCMP + H2O => Deoxycytidine + phosphate  (cytosol)
   Genes: Lelliottia_amnigena_S31_bc31__testmultiplegenomes.RAST.CDS.3720 or (Lelliottia_amnigena_S31_bc31__testmultiplegenomes.RAST.CDS.5866 or Lelliottia_amnigena_S31_bc31__testmultiplegenomes.RAST.CDS.454 or Lelliottia_amnigena_S31_bc31__testmultiplegenomes.RAST.CDS.5864 or Lelliottia_amnigena_S31_bc31__testmultiplegenomes.RAST.CDS.5865 or Lelliottia_amnigena_S31_bc31__testmultiplegenomes.RAST.CDS.456 or Lelliottia_amnigena_S31_bc31__testmultiplegenomes.RAST.CDS.458 or Lelliottia_amnigena_S31_bc31__testmultiplegenomes.RAST.CDS.5863 or Lelliottia_amnigena_S31_bc31__testmultiplegenomes.RAST.CDS.455) or (Lelliottia_amnigena_S31_bc31__testmultiplegenomes.RAST.CDS.3720 or Lelliottia_amnigena_S31_bc31__testmultiplegenomes.RAST.CDS.6750 or Lelliottia_amnigena_S31_bc31__testmultiplegenomes.RAST.CDS.2458 or Lelliottia_amnigena_S31_bc31__testmultiplegenomes.RAST.CDS.2459)

10. Deoxycytidine Deaminase, EC 3.5.4.5
   Deoxycytidine + H2O + H+ => Deoxyuridine + Ammonium  (cytosol)
   Genes: Lelliottia_amnigena_S31_bc31__testmultiplegenomes.RAST.CDS.7175 or Lelliottia_amnigena_S31_bc31__testmultiplegenomes.RAST.CDS.7174

11. 5-Nucleotidase (CMP), EC 3.1.3.5, 3.1.3.91
   CMP + H2O => Cytidine + phosphate  (cytosol)
   Genes: (Lelliottia_amnigena_S31_bc31__testmultiplegenomes.RAST.CDS.2458 or Lelliottia_amnigena_S31_bc31__testmultiplegenomes.RAST.CDS.2459 or Lelliottia_amnigena_S31_bc31__testmultiplegenomes.RAST.CDS.3720 or Lelliottia_amnigena_S31_bc31__testmultiplegenomes.RAST.CDS.6750) or (Lelliottia_amnigena_S31_bc31__testmultiplegenomes.RAST.CDS.455 or Lelliottia_amnigena_S31_bc31__testmultiplegenomes.RAST.CDS.5863 or Lelliottia_amnigena_S31_bc31__testmultiplegenomes.RAST.CDS.458 or Lelliottia_amnigena_S31_bc31__testmultiplegenomes.RAST.CDS.456 or Lelliottia_amnigena_S31_bc31__testmultiplegenomes.RAST.CDS.5865 or Lelliottia_amnigena_S31_bc31__testmultiplegenomes.RAST.CDS.5864 or Lelliottia_amnigena_S31_bc31__testmultiplegenomes.RAST.CDS.454 or Lelliottia_amnigena_S31_bc31__testmultiplegenomes.RAST.CDS.5866) or Lelliottia_amnigena_S31_bc31__testmultiplegenomes.RAST.CDS.3720

12. Cytidine Deaminase, EC 3.5.4.5
   Cytidine + H2O + H+ => Ammonium + Uridine  (cytosol)
   Genes: Lelliottia_amnigena_S31_bc31__testmultiplegenomes.RAST.CDS.7174 or Lelliottia_amnigena_S31_bc31__testmultiplegenomes.RAST.CDS.7175

13. 5-Nucleotidase (dTMP), EC 3.1.3.35, 3.1.3.5, 3.1.3.89
   dTMP + H2O => phosphate + Thymidine  (cytosol)
   Genes: (Lelliottia_amnigena_S31_bc31__testmultiplegenomes.RAST.CDS.2459 or Lelliottia_amnigena_S31_bc31__testmultiplegenomes.RAST.CDS.2458 or Lelliottia_amnigena_S31_bc31__testmultiplegenomes.RAST.CDS.6750 or Lelliottia_amnigena_S31_bc31__testmultiplegenomes.RAST.CDS.3720) or (Lelliottia_amnigena_S31_bc31__testmultiplegenomes.RAST.CDS.5866 or Lelliottia_amnigena_S31_bc31__testmultiplegenomes.RAST.CDS.454 or Lelliottia_amnigena_S31_bc31__testmultiplegenomes.RAST.CDS.5864 or Lelliottia_amnigena_S31_bc31__testmultiplegenomes.RAST.CDS.5865 or Lelliottia_amnigena_S31_bc31__testmultiplegenomes.RAST.CDS.456 or Lelliottia_amnigena_S31_bc31__testmultiplegenomes.RAST.CDS.458 or Lelliottia_amnigena_S31_bc31__testmultiplegenomes.RAST.CDS.5863 or Lelliottia_amnigena_S31_bc31__testmultiplegenomes.RAST.CDS.455) or Lelliottia_amnigena_S31_bc31__testmultiplegenomes.RAST.CDS.3720

Genes: Lelliottia_amnigena_S31_bc31__testmultiplegenomes.RAST.CDS.6725, Lelliottia_amnigena_S31_bc31__testmultiplegenomes.RAST.CDS.6724, Lelliottia_amnigena_S31_bc31__testmultiplegenomes.RAST.CDS.2814, Lelliottia_amnigena_S31_bc31__testmultiplegenomes.RAST.CDS.7174, Lelliottia_amnigena_S31_bc31__testmultiplegenomes.RAST.CDS.7175, Lelliottia_amnigena_S31_bc31__testmultiplegenomes.RAST.CDS.1979, Lelliottia_amnigena_S31_bc31__testmultiplegenomes.RAST.CDS.3720, Lelliottia_amnigena_S31_bc31__testmultiplegenomes.RAST.CDS.5866, Lelliottia_amnigena_S31_bc31__testmultiplegenomes.RAST.CDS.454, Lelliottia_amnigena_S31_bc31__testmultiplegenomes.RAST.CDS.5864, Lelliottia_amnigena_S31_bc31__testmultiplegenomes.RAST.CDS.5865, Lelliottia_amnigena_S31_bc31__testmultiplegenomes.RAST.CDS.456, Lelliottia_amnigena_S31_bc31__testmultiplegenomes.RAST.CDS.458, Lelliottia_amnigena_S31_bc31__testmultiplegenomes.RAST.CDS.5863, Lelliottia_amnigena_S31_bc31__testmultiplegenomes.RAST.CDS.455, Lelliottia_amnigena_S31_bc31__testmultiplegenomes.RAST.CDS.6750, Lelliottia_amnigena_S31_bc31__testmultiplegenomes.RAST.CDS.2458, Lelliottia_amnigena_S31_bc31__testmultiplegenomes.RAST.CDS.2459, Lelliottia_amnigena_S31_bc31__testmultiplegenomes.RAST.CDS.2530, Lelliottia_amnigena_S31_bc31__testmultiplegenomes.RAST.CDS.1179

Subsystem: Pyrimidine catabolism